Organism: Chenopodium quinoa
Source: MapMan bin assignment (PLAZA 5.0)

Genes assigned to this bin (9):
AUR62009952 AUR62009953 AUR62025020 AUR62025334 AUR62025578 AUR62026345 LOC110695000 LOC110701558 LOC110706209

MapMan bin: Protein homeostasis > ubiquitin-proteasome system > ubiquitin-fold protein conjugation > ubiquitin conjugation (ubiquitylation) > ubiquitin-ligase E3 activities > RBR-type E3 ligase activities > plant-specific E3 ubiquitin ligase (RSL/RFA)
Identifier: 19.2.2.1.4.4.4
Parent bin: Protein homeostasis > ubiquitin-proteasome system > ubiquitin-fold protein conjugation > ubiquitin conjugation (ubiquitylation) > ubiquitin-ligase E3 activities > RBR-type E3 ligase activities
